A KEGG organism pathway
Organism: Desulfobulbus oralis (Prokaryotes > Bacteria > Thermodesulfobacteriota > Desulfobulbus)
The steps and any description are KEGG's general ones. This genome's genes are matched to them by orthology.

Interactions and regulation (reference wiring, genes placed by orthology):
- CAY53_08530 [creC] activates CAY53_08535 [creB] by phosphorylation.
- Zinc cation/Lead is linked to CAY53_01390 [zraS] (relation type not given).
- CAY53_01390 [zraS] activates CAY53_11535 [zraR] by phosphorylation.
- Nitrogen is linked to CAY53_05060 [ntrY] (relation type not given).
- CAY53_05060 [ntrY] activates CAY53_10200 [ntrX] by phosphorylation.
- CAY53_10945 [pilS] activates the complex of CAY53_10940 [pilR] + CAY53_07965 [rpoN] by phosphorylation.
- The complex of CAY53_10940 [pilR] + CAY53_07965 [rpoN] induces expression of CAY53_11360 [pilA].
- The complex of CAY53_07850 [pilJ]/CAY53_04205 [pilJ] + CAY53_07835 [chpA] + CAY53_04235 [pilI] activates CAY53_07820 [pilG] and CAY53_04240 [pilH]/CAY53_07825 [pilH] by phosphorylation.

Genes:
- CAY53_09270: serine protease [K04771; EC 3.4.21.107]
- CAY53_05620: hypothetical protein [K04771; EC 3.4.21.107]
- CAY53_01160: hypothetical protein [K04771; EC 3.4.21.107]
- CAY53_08530: two-component system sensor histidine kinase CreC [K07641; EC 2.7.13.3]
- CAY53_08535: two-component system response regulator CreB [K07663]
- CAY53_05350: hypothetical protein [K07793]
- CAY53_05530: Tricarboxylate transporter family protein [K07793]
- CAY53_05355: hypothetical protein [K07794]
- CAY53_05345: hypothetical protein [K07795]
- CAY53_00005: chromosomal replication initiator protein DnaA [K02313]
- CAY53_10440: hypothetical protein [K07260; EC 3.4.17.14]
- CAY53_02745: two-component system response regulator [K02490]
- CAY53_09820: C4-dicarboxylate ABC transporter [K07792]
- CAY53_03735: type I glutamate--ammonia ligase [K01915; EC 6.3.1.2]
- CAY53_05060: PAS domain-containing sensor histidine kinase [K13598; EC 2.7.13.3]
- CAY53_10200: Fis family transcriptional regulator [K13599]
- CAY53_01390: two-component sensor histidine kinase [K07709; EC 2.7.13.3]
- CAY53_11535: hypothetical protein [K07713]
- CAY53_11335: hypothetical protein [K07714]
- CAY53_09265: hypothetical protein [K10126]
- CAY53_10945: hypothetical protein [K02668; EC 2.7.13.3]
- CAY53_10940: Fis family transcriptional regulator [K02667]
- CAY53_07965: RNA polymerase sigma-54 factor [K03092]
- CAY53_11360: hypothetical protein [K02650]
- CAY53_05660: hydrogenase 2 large subunit [K06281; EC 1.12.99.6]
- CAY53_07830: hypothetical protein [K03408]
- CAY53_07845: hypothetical protein [K03408]
- CAY53_07850: hypothetical protein [K02660]
- CAY53_04205: hypothetical protein [K02660]
- CAY53_04235: hypothetical protein [K02659]
- CAY53_07835: hypothetical protein [K06596]
- CAY53_07820: response regulator receiver protein [K02657]
- CAY53_04240: two-component system response regulator [K02658]
- CAY53_07825: two-component system response regulator [K02658]
- CAY53_05545: Crp/Fnr family transcriptional regulator [K10914]
- CAY53_03670: hypothetical protein [K10914]
- CAY53_05035: cytochrome ubiquinol oxidase subunit I [K00425; EC 7.1.1.7]
- CAY53_05030: cytochrome C oxidase assembly protein [K00426; EC 7.1.1.7]
- CAY53_06710: polysaccharide biosynthesis protein [K01991]

The pathway described above: Two-component system - Desulfobulbus oralis
KEGG pathway deo02020
Class: Environmental Information Processing > Signal transduction
